Lactobacillus otakiensis DSM 19908 = JCM 15040 (Tjmoutinho/Lactobacillus): Pyrimidine metabolism
Organism: Lentilactobacillus otakiensis DSM 19908 = JCM 15040
40 reactions and 50 genes.
The model file names no subsystems; reactions are grouped by the subsystem or pathway that their identifiers have in BiGG, VMH, KEGG or MetaCyc, so a group may be only a fragment of its pathway.

1. ATP:CMP phosphotransferase, EC 2.7.4.14, 2.7.4.25
   ATP + CMP + H+ ⇌ ADP + CDP  (cytosol)
   Genes: 1423780_._3_._peg_._618

2. 2'-Deoxycytidine diphosphate:oxidized-thioredoxin 2'-oxidoreductase, EC 1.17.4.1
   CDP + trdrd → H2O + dCDP + trdox  (cytosol)
   Genes: 1423780_._3_._peg_._141 and 1423780_._3_._peg_._142 and 1423780_._3_._peg_._1649

3. ATP:dCMP phosphotransferase, EC 2.7.4.14, 2.7.4.25
   ATP + H+ + dCMP ⇌ ADP + dCDP  (cytosol)
   Genes: 1423780_._3_._peg_._618

4. NADPH:oxidized-thioredoxin oxidoreductase, EC 1.6.4.5, 1.8.1.9
   NADPH + H+ + trdox ⇌ NADP + trdrd  (cytosol)
   Genes: 1423780_._3_._peg_._205 or 1423780_._3_._peg_._2217

5. 2'-Deoxyuridine 5'-diphosphate:oxidized-thioredoxin 2'-oxidoreductase, EC 1.17.4.1
   UDP + trdrd → H2O + dUDP + trdox  (cytosol)
   Genes: 1423780_._3_._peg_._141 and 1423780_._3_._peg_._142 and 1423780_._3_._peg_._1649

6. ATP:dUMP phosphotransferase, EC 2.7.4.4, 2.7.4.9
   ATP + H+ + dUMP ⇌ ADP + dUDP  (cytosol)
   Genes: 1423780_._3_._peg_._464

7. 2'-Deoxyuridine 5'-triphosphate:oxydized-thioredoxin 2'-oxidoreductase, EC 1.17.4.2
   CTP + trdrd → H2O + dCTP + trdox  (cytosol)

8. dCMP aminohydrolase, EC 3.5.4.12
   H2O + H+ + dCMP → NH3 + dUMP  (cytosol)
   Genes: 1423780_._3_._peg_._2828

9. ATP:deoxyuridine 5'-phosphotransferase, EC 2.7.1.21
   ATP + Deoxyuridine ⇌ ADP + H+ + dUMP  (cytosol)
   Genes: 1423780_._3_._peg_._877 or 1423780_._3_._peg_._878

10. 5,10-Methylenetetrahydrofolate:dUMP C-methyltransferase, EC 2.1.1.45
   5-10-Methylenetetrahydrofolate + dUMP → dTMP + Dihydrofolate  (cytosol)
   Genes: 1423780_._3_._peg_._602 or 1423780_._3_._peg_._603

11. ATP:thymidine 5'-phosphotransferase, EC 2.7.1.21
   ATP + Thymidine ⇌ ADP + H+ + dTMP  (cytosol)
   Genes: 1423780_._3_._peg_._877 or 1423780_._3_._peg_._878

12. ATP:dTMP phosphotransferase, EC 2.7.4.12, 2.7.4.13, 2.7.4.9
   ATP + H+ + dTMP ⇌ ADP + dTDP  (cytosol)
   Genes: 1423780_._3_._peg_._152

13. (S)-Dihydroorotate amidohydrolase, EC 3.5.2.3
   H2O + S-Dihydroorotate ⇌ H+ + N-Carbamoyl-L-aspartate  (cytosol)
   Genes: 1423780_._3_._peg_._1782

14. ITP:cytidine 5'-phosphotransferase, EC 2.7.1.48
   ITP + Cytidine ⇌ CMP + H+ + IDP  (cytosol)
   Genes: 1423780_._3_._peg_._618

15. ITP:uridine 5'-phosphotransferase, EC 2.7.1.48
   ITP + Uridine ⇌ H+ + IDP + UMP  (cytosol)
   Genes: 1423780_._3_._peg_._420

16. GTP:uridine 5'-phosphotransferase, EC 2.7.1.48
   GTP + Uridine ⇌ GDP + H+ + UMP  (cytosol)
   Genes: 1423780_._3_._peg_._420

17. ATP:UMP phosphotransferase, EC 2.7.4.14, 2.7.4.22, 2.7.4.4
   ATP + H+ + UMP ⇌ ADP + UDP  (cytosol)
   Genes: 1423780_._3_._peg_._1276 or 1423780_._3_._peg_._464

18. ATP:uridine 5'-phosphotransferase, EC 2.7.1.48
   ATP + Uridine ⇌ ADP + H+ + UMP  (cytosol)
   Genes: 1423780_._3_._peg_._420

19. GTP:cytidine 5'-phosphotransferase, EC 2.7.1.-, 2.7.1.48
   GTP + Cytidine ⇌ GDP + CMP + H+  (cytosol)
   Genes: 1423780_._3_._peg_._420

20. 2',3'-Cyclic CMP 3'-nucleotidohydrolase, EC 3.1.4.16
   H2O + 2',3'-Cyclic CMP → H+ + 3'-CMP  (cytosol)
   Genes: 1423780_._3_._peg_._2231

21. 2',3'-Cyclic UMP 3'-nucleotidohydrolase, EC 3.1.4.16
   H2O + 2',3'-Cyclic UMP → H+ + 3'-UMP  (cytosol)
   Genes: 1423780_._3_._peg_._2231

22. UTP:L-glutamine amido-ligase (ADP-forming), EC 6.3.4.2
   H2O + ATP + L-Glutamine + UTP → ADP + Phosphate + L-Glutamate + CTP + 2 H+  (cytosol)
   Genes: (1423780_._3_._peg_._2928 or 1423780_._3_._peg_._2929 or 1423780_._3_._peg_._2930) or (1423780_._3_._peg_._2844 or 1423780_._3_._peg_._2845)

23. UTP:ammonia ligase(ADP-forming), EC 6.3.4.2
   ATP + NH3 + UTP ⇌ ADP + Phosphate + CTP + 2 H+  (cytosol)
   Genes: (1423780_._3_._peg_._2928 or 1423780_._3_._peg_._2929 or 1423780_._3_._peg_._2930) or (1423780_._3_._peg_._2844 or 1423780_._3_._peg_._2845)

24. 5-Methylcytosine aminohydrolase, EC 3.5.4.1
   H2O + H+ + 5-Methylcytosine → NH3 + Thymine  (cytosol)
   Genes: 1423780_._3_._peg_._1499 or 1423780_._3_._peg_._1500

25. hydrogen-carbonate:L-glutamine amido-ligase (ADP-forming, carbamate-phosphorylating), EC 6.3.5.5
   H2O + 2 ATP + L-Glutamine + H2CO3 → 2 ADP + Phosphate + L-Glutamate + 2 H+ + Carbamoylphosphate  (cytosol)
   Genes: (1423780_._3_._peg_._1775 or 1423780_._3_._peg_._1776 or 1423780_._3_._peg_._1777 or 1423780_._3_._peg_._1778 or 1423780_._3_._peg_._542) and (1423780_._3_._peg_._1779 or 1423780_._3_._peg_._543)

26. Carbamoyl-phosphate:L-aspartate carbamoyltransferase, EC 2.1.3.2
   L-Aspartate + Carbamoylphosphate → Phosphate + H+ + N-Carbamoyl-L-aspartate  (cytosol)
   Genes: (1423780_._3_._peg_._1780 or 1423780_._3_._peg_._1781) or 1423780_._3_._peg_._1827

27. ATP:cytidine 5'-phosphotransferase, EC 2.7.1.-, 2.7.1.213, 2.7.1.48
   ATP + Cytidine ⇌ ADP + CMP + H+  (cytosol)
   Genes: 1423780_._3_._peg_._420

28. UTP:cytidine 5'-phosphotransferase, EC 2.7.1.48
   UTP + Cytidine ⇌ UDP + CMP + H+  (cytosol)
   Genes: 1423780_._3_._peg_._420

29. Deoxycytidine aminohydrolase, EC 3.5.4.14, 3.5.4.5
   H2O + H+ + Deoxycytidine → NH3 + Deoxyuridine  (cytosol)
   Genes: 1423780_._3_._peg_._451

30. deoxyuridine:orthophosphate 2-deoxy-D-ribosyltransferase, EC 2.4.2.1, 2.4.2.23, 2.4.2.3
   Phosphate + Deoxyuridine ⇌ Uracil + deoxyribose-1-phosphate  (cytosol)
   Genes: 1423780_._3_._peg_._1319

31. uracil hydro-lyase (adding D-ribose 5-phosphate;pseudouridine-5'-phosphate-forming), EC 3.2.-.-, 4.2.1.70
   Uracil + ribose-5-phosphate → H2O + Pseudouridine 5'-phosphate  (cytosol)
   Genes: (1423780_._3_._peg_._1616 or 1423780_._3_._peg_._546 or 1423780_._3_._peg_._547) and 1423780_._3_._peg_._625

32. UMP:diphosphate phospho-alpha-D-ribosyltransferase, EC 2.4.2.9
   Uracil + PRPP → PPi + H+ + UMP  (cytosol)
   Genes: (1423780_._3_._peg_._544 or 1423780_._3_._peg_._545) and 1423780_._3_._peg_._871

33. Uridine:phosphate alpha-D-ribosyltransferase, EC 2.4.2.2, 2.4.2.3
   Phosphate + Uridine ⇌ Uracil + Ribose 1-phosphate  (cytosol)
   Genes: 1423780_._3_._peg_._1319

34. Cytidine:orthophosphate alpha-D-ribosyltransferase, EC 2.4.2.2
   Phosphate + Cytidine ⇌ Cytosine + Ribose 1-phosphate  (cytosol)
   Genes: 1423780_._3_._peg_._1319

35. Cytosine aminohydrolase, EC 3.5.4.1
   H2O + H+ + Cytosine → NH3 + Uracil  (cytosol)
   Genes: 1423780_._3_._peg_._1499 or 1423780_._3_._peg_._1500

36. (S)-dihydroorotate:fumarate oxidoreductase, EC 1.3.3.1, 1.3.98.1
   O2 + S-Dihydroorotate → H2O2 + Orotate  (cytosol)
   Genes: 1423780_._3_._peg_._1925

37. Orotidine-5'-phosphate:diphosphate phospho-alpha-D-ribosyl-transferase, EC 2.4.2.10
   PRPP + Orotate → PPi + H+ + Orotidylic acid  (cytosol)
   Genes: 1423780_._3_._peg_._1924 or 1423780_._3_._peg_._1906

38. orotidine-5'-phosphate carboxy-lyase (UMP-forming), EC 4.1.1.23
   H+ + Orotidylic acid → CO2 + UMP  (cytosol)
   Genes: 1423780_._3_._peg_._1923

39. Cytidine aminohydrolase, EC 3.5.4.5
   H2O + H+ + Cytidine → NH3 + Uridine  (cytosol)
   Genes: 1423780_._3_._peg_._451

40. dUTP nucleotidohydrolase, EC 3.6.1.19, 3.6.1.23
   H2O + dUTP → PPi + 2 H+ + dUMP  (cytosol)
   Genes: (1423780_._3_._peg_._112 or 1423780_._3_._peg_._113) or 1423780_._3_._peg_._2341

Genes: 1423780_._3_._peg_._618, 1423780_._3_._peg_._1923, 1423780_._3_._peg_._1499, 1423780_._3_._peg_._1500, 1423780_._3_._peg_._2828, 1423780_._3_._peg_._1924, 1423780_._3_._peg_._1906, 1423780_._3_._peg_._1782, 1423780_._3_._peg_._420, 1423780_._3_._peg_._2231, 1423780_._3_._peg_._877, 1423780_._3_._peg_._878, 1423780_._3_._peg_._1616, 1423780_._3_._peg_._546, 1423780_._3_._peg_._547, 1423780_._3_._peg_._625, 1423780_._3_._peg_._544, 1423780_._3_._peg_._545, 1423780_._3_._peg_._871, 1423780_._3_._peg_._2928, 1423780_._3_._peg_._2929, 1423780_._3_._peg_._2930, 1423780_._3_._peg_._2844, 1423780_._3_._peg_._2845, 1423780_._3_._peg_._1780, 1423780_._3_._peg_._1781, 1423780_._3_._peg_._1827, 1423780_._3_._peg_._1775, 1423780_._3_._peg_._1776, 1423780_._3_._peg_._1777, 1423780_._3_._peg_._1778, 1423780_._3_._peg_._542, 1423780_._3_._peg_._1779, 1423780_._3_._peg_._543, 1423780_._3_._peg_._1319, 1423780_._3_._peg_._464, 1423780_._3_._peg_._451, 1423780_._3_._peg_._1925, 1423780_._3_._peg_._141, 1423780_._3_._peg_._142, 1423780_._3_._peg_._1649, 1423780_._3_._peg_._1276, 1423780_._3_._peg_._112, 1423780_._3_._peg_._113, 1423780_._3_._peg_._2341, 1423780_._3_._peg_._152, 1423780_._3_._peg_._205, 1423780_._3_._peg_._2217, 1423780_._3_._peg_._602, 1423780_._3_._peg_._603